# Solute transport > primary active transport > V-type ATPase complex > peripheral V1 subcomplex > subunit F

Organism: Capsicum annuum
Source: MapMan bin assignment (PLAZA 5.0)

Genes assigned to this bin (1):
- CAN.G1299.5

Identifier: 24.1.1.2.6
Parent bin: Solute transport > primary active transport > V-type ATPase complex > peripheral V1 subcomplex
